Organism: Danaus chrysippus. Proteins placed by automatic annotation (unreviewed entries).

Other members. Genes: DCHRY22_LOCUS614 (A0A8J2MA48)

Pathway: phosphatidylinositol signaling pathway (signal transduction) in Danaus chrysippus.
